Quorum sensing - Constantimarinum furrinae
KEGG pathway alti02024
Organism: Constantimarinum furrinae (Prokaryotes > Bacteria > Bacteroidota > Constantimarinum)
The steps and any description are KEGG's general ones. This genome's genes are matched to them by orthology.
Only part of this genome's gene assignments is listed here.
Class: Cellular Processes > Cellular community - prokaryotes

Quorum sensing (QS) is a regulatory system that allows bacteria to share information about cell density and adjust gene expression accordingly. All QS bacteria produce and release chemical signal molecules called autoinducers (AIs) that increase in concentration as a function of cell density. The most commonly studied AIs belong to one of the following three categories: acylated homoserine lactones, also referred to as AI-1, used by Gram-negative bacteria; peptide signals, used by Gram-positive bacteria; and AI-2, used by both Gram-negative and Gram-positive bacteria. QS can be divided into at least 4 steps: production of AIs by the bacterial cell; release of AIs, either actively or passively, into the surrounding environment; recognition of AIs by specific receptors; and leading to changes in gene regulation once they exceed a threshold concentration. The processes controlled by QS include virulence, competence, conjugation, antibiotic production, motility, sporulation, and biofilm formation.

Genes:
ALE3EI_1943: AMP-forming long-chain acyl-CoA synthetase [K01897; EC 6.2.1.3]
ALE3EI_1772: YidC/Oxa1 family membrane protein insertase [K03217]
ALE3EI_1560: hypothetical protein [K20276]
ALE3EI_1634: hypothetical protein [K20276]
